Serotonin HTR1 group and FOS pathway (part 4 of 5)
Bos taurus pathway, WikiPathways WP722
This pathway was inferred from Homo sapiens pathway WP722.gpml (WP722_r141562) with a 87.0% conversion rate.
Classified as: serotonin signaling pathway

- GNAI2 stimulates Gb/g (MolTransport GNAI2 --+> Gb/g,; Alpha-thrombin-mediated phosphatidylinositol 3-kinase activation through release of Gbetagamma dimers from Galphaq and Galphai2.; PMID 14668344)
- GNAO1 binds Gb/g (G protein beta/gamma; Binding Gb/g ---- GNAO1; 11124982 If the Getagamma subunits served as linkers, dialyzing Galpha o should have bound the Getagamma subunits, prevented their activation, and thus depolarized the cell. (Tissue: plasma) Of interest, when mutations that disrupt interactions of Ga o with G[?]? are combined with a G2A mutation to inhibit N -myristoylation, palmitoylation is no longer evident - even when plasma membrane targeting is apparently maintained ( Wang et al. , 1999b ). 9065414 To analyze the interaction of Getagamma complex with Galpha o , 10 [?]g of Geta, 10 [?]g of Ggamma, and 10 [?]g of Galpha o DNAs were transfected. 9346921 It has been shown that Galpha o forms a complex with Getagamma in HEK 293 cells ( 44 ). 7761832 A peptide encoding residues 956 to 982 of adenylyl cyclase 2 specifically blocked G beta gamma stimulation of adenylyl cyclase 2, phospholipase C-beta 3, potassium channels, and beta-adrenergic receptor kinase as well as inhibition of calmodulin-stimulated adenylyl cyclases, but had no effect on interactions between G beta gamma and G alpha o.; PMID 11124982, 9065414, 9346921, 7761832)
- HTR1E binds GNAI1 (Binding GNAI1 ---- HTR1E; All the 5-HT(1) receptor types actually interact with G alpha i/G alpha o proteins to inhibit adenylyl cyclase and modulate ionic effectors, i.e. potassium and/or calcium channels.; PMID 14965240)
- HTR1E binds GNAI2 (Binding GNAI2 ---- HTR1E; All the 5-HT(1) receptor types actually interact with G alpha i/G alpha o proteins to inhibit adenylyl cyclase and modulate ionic effectors, i.e. potassium and/or calcium channels.; PMID 14965240)
- HTR1E binds GNAI3 (Binding GNAI3 ---- HTR1E; All the 5-HT(1) receptor types actually interact with G alpha i/G alpha o proteins to inhibit adenylyl cyclase and modulate ionic effectors, i.e. potassium and/or calcium channels.; PMID 14965240)
- HTR1E binds GNAO1 (Binding GNAO1 ---- HTR1E; All the 5-HT(1) receptor types actually interact with G alpha i/G alpha o proteins to inhibit adenylyl cyclase and modulate ionic effectors, i.e. potassium and/or calcium channels.; PMID 14965240)
- HTR1F binds GNAI1 (Binding GNAI1 ---- HTR1F; Among the seven classes of serotonin (5-hydroxytryptamine, 5-HT) receptors which have been identified to date, the 5-HT(1) class is comprised of five receptor types, with the 5-HT(1A), 5-HT(1B) and 5-HT(1D) characterized by a high affinity for 5-carboxamido-tryptamine, the 5-HT(1E) and 5-HT(1F) characterized by a low affinity for this synthetic agonist, and all five having a nanomolar affinity for the endogenous indolamine ligand.; PMID 14965240)
- HTR1F binds GNAI2 (Binding GNAI2 ---- HTR1F; Among the seven classes of serotonin (5-hydroxytryptamine, 5-HT) receptors which have been identified to date, the 5-HT(1) class is comprised of five receptor types, with the 5-HT(1A), 5-HT(1B) and 5-HT(1D) characterized by a high affinity for 5-carboxamido-tryptamine, the 5-HT(1E) and 5-HT(1F) characterized by a low affinity for this synthetic agonist, and all five having a nanomolar affinity for the endogenous indolamine ligand.; PMID 14965240)
- HTR1F binds GNAI3 (Binding GNAI3 ---- HTR1F; Among the seven classes of serotonin (5-hydroxytryptamine, 5-HT) receptors which have been identified to date, the 5-HT(1) class is comprised of five receptor types, with the 5-HT(1A), 5-HT(1B) and 5-HT(1D) characterized by a high affinity for 5-carboxamido-tryptamine, the 5-HT(1E) and 5-HT(1F) characterized by a low affinity for this synthetic agonist, and all five having a nanomolar affinity for the endogenous indolamine ligand.; PMID 14965240)
- HTR1F binds GNAO1 (Binding GNAO1 ---- HTR1F; 11916537 Among the seven classes of serotonin (5-hydroxytryptamine, 5-HT) receptors which have been identified to date, the 5-HT(1) class is comprised of five receptor types, with the 5-HT(1A), 5-HT(1B) and 5-HT(1D) characterized by a high affinity for 5-carboxamido-tryptamine, the 5-HT(1E) and 5-HT(1F) characterized by a low affinity for this synthetic agonist, and all five having a nanomolar affinity for the endogenous indolamine ligand.; 14965240 Among the seven classes of serotonin (5-hydroxytryptamine, 5-HT) receptors which have been identified to date, the 5-HT(1) class is comprised of five receptor types, with the 5-HT(1A), 5-HT(1B) and 5-HT(1D) characterized by a high affinity for 5-carboxamido-tryptamine, the 5-HT(1E) and 5-HT(1F) characterized by a low affinity for this synthetic agonist, and all five having a nanomolar affinity for the endogenous indolamine ligand.; PMID 11916537, 14965240)
- HTR2A is required for GNAQ (DirectRegulation HTR2A --+> GNAQ; 9439849 (Organ: hypothalamic, Tissue: cortex) These results suggest that fluoxetine gradually increases the G-protein coupling of 5-HT2A/2C receptors without altering the levels of Gq- or G11-proteins. 12721328 (Organ: hypothalamic, Tissue: cortex, CellType: neural) These fluoxetine-induced changes in 5-HT2A receptor signaling occur without changing the levels of Galphaq or RGS4 proteins.; PMID 9439849, 12721328)
- HTR2A stimulates JAK2 (Binding HTR2A ---- JAK2; 9169451 The blot showing 5-HT 2A receptor-Jak2 kinase association (Fig. 3 A ) was stripped and reprobed with anti-STAT3 antibody.; PMID 9169451)
- GNAQ is required for JAK2 (dashed line; Regulation GNAQ --+> JAK2; 15640156 (CellLineName: COS-7) Indeed, transfection of a constitutively activated mutant of Galpha(q) (Q209L) in COS-7 cells demonstrated that Galpha(q) is able to associate and activate JAK2.; PMID 15640156)
- JAK2 is required for STAT3 (Prot Modification JAK2 --+> STAT3; 15156153 Hes proteins associate with JAK2 and STAT3, and facilitate complex formation between JAK2 and STAT3, thus promoting STAT3 phosphorylation and activation. 15688010 Tkip also inhibited constitutive (DU145) and IL-6-induced (LNCaP) activation of STAT3, consistent with the fact that STAT3 activation is mediated by JAK2. 11708838 (Organ: heart, CellLineName: IPC) The results demonstrated extensive phosphorylation of JAK2 and STAT3 in the IPC hearts which was almost completely abolished by an inhibitor of JAK2, AG490. 15155836 (Organ: kidney, CellLineName: 293) Inhibition of c-Src and Janus kinase 2 and 3 activities abolished STAT3 activation induced by Galpha14QL, but no physical association between Galpha14QL and c-Src could be detected by coimmunoprecipitation. 15650183 (Organ: liver) Using a series of inhibitors and dominant negative mutants, we show that HCV-induced activation of STAT-3 is mediated by oxidative stress and influenced by the activation of cellular kinases, including p38 mitogen-activated protein kinase, JNK, JAK-2, and Src. 15151905 (Tissue: endothelial) IL-6 treatment increased the phosphorylation of JAK2, an upstream activator of STAT3. 10891587 (Organ: brain, Tissue: glia, CellType: neural) The PSD fraction also had a janus kinase 2 (Jak2)-like molecule, Jak2, believed to phosphorylate Stat3.; PMID 15156153, 15688010, 11708838, 15155836, 15650183, 15151905, 10891587)
- PtdIns2P => PtdIns3P (catalysed by PIK3CA; Rhea 21293; PMID 16554828, 15826941, 12970364, 12595573)
- PtdIns3P stimulates PDPK1 (dashed line; Regulation PtdIns3P --+> PDPK1; Phosphorylation of Akt at threonine 308 is catalyzed by the ubiquitously expressed and constitutively activated phosphatidylinositol 3,4,5-triphosphate-dependent protein kinase-1 (PDK-1) ( 34 , 35 ).; PMID 11350959)
- PDPK1 -> PKC (ProtModification PDPK1 --+> PKC; 11035106 (Tissue: alveola, CellType: macrophage) We then evaluated whether or not PDK-1 might be involved in PKC activation by examining complex formation. 12169624 Interestingly, however, PDK1 can only interact with full-length PKC when it is not phosphorylated at its hydrophobic motif and phosphorylation of this motif was shown to somehow mask this region, preventing it from interacting with PDK1 ( Gao et al ., 2001 ). 11500364 Furthermore, the data appear to exclude a role for members of the PKC family that are also regulated by PDK1 in the regulation of 4E-BP1 phosphorylation: an earlier report indicated a role in this for PKCdelta ( Kumar et al ., 2000 ). 10330161 (CellLineName: PC 12) Very recently, PKCdelta ( 27 ) and PKCeta ( 5 , 27 ) have been shown to be activated by a wortmannin-sensitive, PI-3-kinase-dependent pathway via phosphorylation of PKC by PDK1. 11376011 To probe whether the interaction of protein kinase C with PDK-1 was direct or mediated by a scaffold protein, we examined the interaction of pure PDK-1 with pure protein kinase C. 11971024 Complicating the picture, the PIP 3 -dependent PDK1, besides playing a critical role in activating PKB, has also been shown to phosphorylate/activate various PKC isoforms ( 27 , 28 , 29 ). 10438924 Recent work has shown that PDK1 phosphorylates and activates the p70 S6K kinase ( 86 ), the Sgk protein kinase ( 87 ), and the isoform of protein kinase C (PKC) ( 88 ). 10744767 In this communication, we addressed whether the phosphorylation of protein kinase C by PDK-1 is conformationally regulated. 10861044 PDK-1 has been shown to phosphorylate/activate various PKC isoforms ( 24 , 25 , 26 , 27 , 28 ).; PMID 11035106, 12169624, 11500364, 10330161, 11376011, 11971024, 10438924, 10744767, 10861044)

Gene products (36): GNAI1, ELK1, RASGRF1, MAP2K6, GNAI2, MAPK3, HTR6, PDPK1, RASGRP1, HTR1B, RHOA, RAP1A, GNAO1, PIK3CA, RPS6KA5, GNAI3, HTR1E, MAP2K1, SRF, ELK4, HTR1F, MAPKAPK3, CREB1, BRAF, MAPKAPK2, MAP2K2, MAPK14, MAP3K1, FOS, ITPR1, MAP2K3, MAPK1, HTR2A, JAK2, GNAQ, STAT3

Small molecules: 1,2-Diacetin, PtdIns3P, 1,4,5-Insp3, CALCIUM, Serotonin, PtdIns2P

Diagram labels: Legend; Protein; Receptor; Small molecule; Functional protein class
Notes on components:
- RPS6K: Functional Class RPS6K (ribosomal protein S6 kinase)
- PKC: protein kinase C
- ELK1: ELK1, member of ETS oncogene family
- RASGRF1: RAS protein-specific guanine nucleotide-releasing factor 1
- MAP2K6: mitogen activated protein kinase kinase 6
- 1,2-Diacetin: diacylglycerol
- MAPK3: mitogen activated protein kinase 3
- Ras: RAS oncogene homolog
- PDPK1: 3-phosphoinositide dependent protein kinase-1
- PtdIns3P: phosphatidylinositol 3,4,5-triphosphate
- RASGRP1: RAS guanyl releasing protein 1
- RHOA: ras homolog gene family, member A
- RAP1A: RAS-related protein-1a
- PIK3CA: phosphatidylinositol 3-kinase
- RPS6KA5: ribosomal protein S6 kinase, polypeptide 5
- MAP2K1: mitogen activated protein kinase kinase 1
- SRF: serum response factor
- ELK4: ETS domain-containing protein Elk-4 (SRF accessory protein 1)
- PLC: phospholipase C
- MAPKAPK3: mitogen-activated protein kinase-activated protein kinase 3
- CREB1: cAMP response element-binding protein 1
- BRAF: v-raf murine sarcoma viral oncogene homolog B1
- MAPKAPK2: mitogen activated protein kinase 3
- MAP2K2: mitogen activated protein kinase kinase 2
- MAPK14: mitogen activated protein kinase 14
- MAP3K1: mitogen activated protein kinase kinase kinase 1
- FOS: proto-oncogene protein c-fos
- ITPR1: inositol 1,4,5-triphosphate receptor 1
- MAP2K3: mitogen activated protein kinase kinase 3
- MAPK1: mitogen activated protein kinase 1
- HTR2A: 5-hydroxytryptamine (serotonin) receptor 2A
- JAK2: Janus kinase 2
- GNAQ: guanine nucleotide binding protein, alpha q polypeptide
- STAT3: signal transducer and activator of transcription
- PtdIns2P: phosphatidylinositol 4,5-diphosphate
References:
- Lin J et al. (2001) Identification of the minimal tyrosine residues required for linker for activation of T cell function. J Biol Chem. PMID 11395491
- Ichiki T et al. (1975) Properties of a free and a solubilized form of bound alpha,alpha-trehalase purified from honey bee thorax. Can J Biochem. PMID 12810757
- Zanke BW et al. (1996) Mammalian mitogen-activated protein kinase pathways are regulated through formation of specific kinase-activator complexes. J Biol Chem. PMID 8939929
- Wiesmann UN et al. (1975) Effect of chloroquine on cultured fibroblasts: release of lysosomal hydrolases and inhibition of their uptake. Biochem Biophys Res Commun. PMID 12498787
- Dillon TJ et al. (2003) Ectopic B-Raf expression enhances extracellular signal-regulated kinase (ERK) signaling in T cells and prevents antigen-presenting cell-induced anergy. J Biol Chem. PMID 12855697
- Sung U et al. (2007) Calcium-dependent interactions of the human norepinephrine transporter with syntaxin 1A. Mol Cell Neurosci. PMID 17188889
- Ebinu JO et al. (2000) RasGRP links T-cell receptor signaling to Ras. Blood. PMID 10807788
- Allen M et al. (1975) Evidence for histidine as another functional group of delta-aminolevulinic acid dehydratase from beef liver. Biochem Biophys Res Commun. PMID 10704466
- Carneiro AM et al. (2009) Functional coding variation in recombinant inbred mouse lines reveals multiple serotonin transporter-associated phenotypes. Proc Natl Acad Sci U S A. PMID 19179283
- Chen J et al. (1995) A region of adenylyl cyclase 2 critical for regulation by G protein beta gamma subunits. Science. PMID 7761832
- Pugazhenthi S et al. (1975) Change in the kinetics of sulphacetamide tissue distribution in Walker tumor-bearing rats. Drug Metab Dispos. PMID 10488088
- Bishop PE et al. (1975) Inhibition of the adenylylation of glutamine synthetase by methionine sulfone during nitrogenase derepression. Biochem Biophys Res Commun. PMID 11520792
- Ryder JW et al. (1975) Study of the heat treatment of hemoglobin by means of spin labels. Biochem Biophys Res Commun. PMID 10625698
- Siegel RC et al. (1975) LYSYL oxidase dependent synthesis of a collagen cross-link containing histidine. Biochem Biophys Res Commun. PMID 9139689
- Rybin VO et al. (1999) Activated protein kinase C isoforms target to cardiomyocyte caveolae : stimulation of local protein phosphorylation. Circ Res. PMID 10325235
- Sommers CL et al. (2005) Mutation of the phospholipase C-gamma1-binding site of LAT affects both positive and negative thymocyte selection. J Exp Med. PMID 15795236
- Vanlingen S et al. (2001) Modulation of inositol 1,4,5-trisphosphate binding to the various inositol 1,4,5-trisphosphate receptor isoforms by thimerosal and cyclic ADP-ribose. Biochem Pharmacol. PMID 11274965
- Gupta P et al. (1975) Antiarrhythmic, haemodynamic and metabolic effects of 3alpha-amino-5alpha-androstan-2beta-ol-17-one hydrochloride in greyhounds following acute coronary artery ligation. Br J Pharmacol. PMID 12414794
- Banihashemi B et al. (2002) Dopamine-D2S receptor inhibition of calcium influx, adenylyl cyclase, and mitogen-activated protein kinase in pituitary cells: distinct Galpha and Gbetagamma requirements. Mol Endocrinol. PMID 12351703
- Biondi RM et al. (2002) High resolution crystal structure of the human PDK1 catalytic domain defines the regulatory phosphopeptide docking site. EMBO J. PMID 12169624
- Maier U et al. (2000) Gbeta 5gamma 2 is a highly selective activator of phospholipid-dependent enzymes. J Biol Chem. PMID 10788495
- Berruti G (2000) A novel rap1/B-Raf/14-3-3 theta protein complex is formed in vivo during the morphogenetic differentiation of postmeiotic male germ cells. Exp Cell Res. PMID 10854065
- Cobb MH et al. (1995) How MAP kinases are regulated. J Biol Chem. PMID 7797459
- Inoue H et al. (2001) A Drosophila MAPKKK, D-MEKK1, mediates stress responses through activation of p38 MAPK. EMBO J. PMID 11574474
- Wang L et al. (2000) Gi-mediated translocation of GLUT4 is independent of p85/p110alpha and p110gamma phosphoinositide 3-kinases but might involve the activation of Akt kinase. Biochem J. PMID 10642513
- Morgan MA et al. (1975) [Kinetics and mechanism of action of horseradish peroxidase in the reaction of dioxyfumaric acid oxidation with atmospheric oxygen] Biokhimiia. PMID 11238126
- Kyriakis JM et al. (1975) Trypsin-catalyzed activation of aspartase. Biochem Biophys Res Commun. PMID 8798679
- Papin C et al. (1995) B-Raf protein isoforms interact with and phosphorylate Mek-1 on serine residues 218 and 222. Oncogene. PMID 7731720
- Lanfumey L et al. (2004) 5-HT1 receptors. Curr Drug Targets CNS Neurol Disord. PMID 14965240
- Hoard JL et al. (2008) Cholinergic neurons of mouse intrinsic cardiac ganglia contain noradrenergic enzymes, norepinephrine transporters, and the neurotrophin receptors tropomyosin-related kinase A and p75. Neuroscience. PMID 18674600
- Miner LH et al. (2006) Chronic stress increases the plasmalemmal distribution of the norepinephrine transporter and the coexpression of tyrosine hydroxylase in norepinephrine axons in the prefrontal cortex. J Neurosci. PMID 16452680
- Cuenda A et al. (1998) Differential activation of stress-activated protein kinase kinases SKK4/MKK7 and SKK1/MKK4 by the mixed-lineage kinase-2 and mitogen-activated protein kinase kinase (MKK) kinase-1. Biochem J. PMID 9639556
- Johnson NL et al. (1996) Signal transduction pathways regulated by mitogen-activated/extracellular response kinase kinase kinase induce cell death. J Biol Chem. PMID 8621725
- Katagiri K et al. (2004) Rap1-mediated lymphocyte function-associated antigen-1 activation by the T cell antigen receptor is dependent on phospholipase C-gamma1. J Biol Chem. PMID 14702343
- Clerk A et al. (1976) Restraint may force quicker cost-sharing. Dimens Health Serv. PMID 9679149
- Volpicelli-Daley LA et al. (2003) Altered striatal function and muscarinic cholinergic receptors in acetylcholinesterase knockout mice. Mol Pharmacol. PMID 14645660
- New L et al. (1975) Maturation of the adrenal medulla--IV. Effects of morphine. Biochem Pharmacol. PMID 9873047
- Waris G et al. (2005) Hepatitis C virus (HCV) constitutively activates STAT-3 via oxidative stress: role of STAT-3 in HCV replication. J Virol. PMID 15650183
- Kalesnikoff J et al. (2002) SHIP negatively regulates IgE + antigen-induced IL-6 production in mast cells by inhibiting NF-kappa B activity. J Immunol. PMID 11971024
- Kaznacheyeva E et al. (1998) Single-channel properties of inositol (1,4,5)-trisphosphate receptor heterologously expressed in HEK-293 cells. J Gen Physiol. PMID 9607940
- Mo Y et al. (2001) Crystal structure of a ternary SAP-1/SRF/c-fos SRE DNA complex. J Mol Biol. PMID 11846562
- Jayanthi LD et al. (2005) Evidence for biphasic effects of protein kinase C on serotonin transporter function, endocytosis, and phosphorylation. Mol Pharmacol. PMID 15774771
- Good DW et al. (2003) Aldosterone potentiates 1,25-dihydroxyvitamin D3 action in renal thick ascending limb via a nongenomic, ERK-dependent pathway. Am J Physiol Cell Physiol. PMID 12839832
- Neufeld B et al. (1976) Micellar solubilization of fatty acids in aqueous media containing bile salts and phospholipids. Br J Nutr. PMID 10781029
- Sossey-Alaoui K et al. (2005) WAVE3-mediated cell migration and lamellipodia formation are regulated downstream of phosphatidylinositol 3-kinase. J Biol Chem. PMID 15826941
- Castle AG et al. (1976) Evidence against tubulin--actin homology. FEBS Lett. PMID 11053438
- Lapierre YD et al. (1976) Piperacetazine in the treatment of mixed neurotics. Curr Ther Res Clin Exp. PMID 10931853
- Hirasawa N et al. (1975) Delineation of the intimate details of the backbone conformation of pyridine nucleotide coenzymes in aqueous solution. Biochem Biophys Res Commun. PMID 11496823
- Gendron FP et al. (1975) Changes in plasma glucose and liver glycogen following the administration of gluconeogenic precursors to the starving fowl. Comp Biochem Physiol A Comp Physiol. PMID 12529254
- Wang X et al. (2001) Regulation of elongation factor 2 kinase by p90(RSK1) and p70 S6 kinase. EMBO J. PMID 11500364
- Takei K et al. (1998) Regulation of nerve growth mediated by inositol 1,4,5-trisphosphate receptors in growth cones. Science. PMID 9831561
- Hahn MK et al. (2007) The functional impact of SLC6 transporter genetic variation. Annu Rev Pharmacol Toxicol. PMID 17067279
- Li Z et al. (2003) Two waves of platelet secretion induced by thromboxane A2 receptor and a critical role for phosphoinositide 3-kinases. J Biol Chem. PMID 12796499
- Reuther GW et al. (2002) RasGRP4 is a novel Ras activator isolated from acute myeloid leukemia. J Biol Chem. PMID 11880369
- van den Berghe N et al. (1999) Discriminatory residues in Ras and Rap for guanine nucleotide exchange factor recognition. J Biol Chem. PMID 10196191
- Greibrokk T et al. (1975) On the isolation of a prolactin inhibiting factor (hormone). Biochem Biophys Res Commun. PMID 12032150
- Browning DD et al. (2000) Nitric oxide activation of p38 mitogen-activated protein kinase in 293T fibroblasts requires cGMP-dependent protein kinase. J Biol Chem. PMID 10644746
- Higashi H et al. (2004) Helicobacter pylori CagA induces Ras-independent morphogenetic response through SHP-2 recruitment and activation. J Biol Chem. PMID 14963045
- Xia Y et al. (1998) JNKK1 organizes a MAP kinase module through specific and sequential interactions with upstream and downstream components mediated by its amino-terminal extension. Genes Dev. PMID 9808624
- Blank JL et al. (1996) Molecular cloning of mitogen-activated protein/ERK kinase kinases (MEKK) 2 and 3. Regulation of sequential phosphorylation pathways involving mitogen-activated protein kinase and c-Jun kinase. J Biol Chem. PMID 8621389
- Tao FC et al. (2000) Inositol (1,4,5)trisphosphate metabolism and enhanced calcium mobilization in airway smooth muscle of hyperresponsive rats. Am J Respir Cell Mol Biol. PMID 11017917
- Lomri A et al. (2001) Increased expression of protein kinase Calpha, interleukin-1alpha, and RhoA guanosine 5'-triphosphatase in osteoblasts expressing the Ser252Trp fibroblast growth factor 2 receptor Apert mutation: identification by analysis of complementary DNA microarray. J Bone Miner Res. PMID 11315998
- Vuong H et al. (2000) Phorbol ester-induced expression of airway squamous cell differentiation marker, SPRR1B, is regulated by protein kinase Cdelta /Ras/MEKK1/MKK1-dependent/AP-1 signal transduction pathway. J Biol Chem. PMID 10918063
- Hindley A et al. (2002) Extracellular signal regulated kinase (ERK)/mitogen activated protein kinase (MAPK)-independent functions of Raf kinases. J Cell Sci. PMID 11950876
- Harkness J (1975) Why urinalysis? Cent Afr J Med. PMID 10636870
- Dougalis A et al. (2004) The sleep inducing brain lipid cis-oleamide (cOA) does not modulate serotonergic transmission in the CA1 pyramidal neurons of the hippocampus in vitro. Neuropharmacology. PMID 14654098
- Cyert MS et al. (1975) [The fragmentation and reconstruction of the oligomycin-sensitive ATPase system of liver mitochondria] Biokhimiia. PMID 11303030
- Simon SA et al. (1975) Phase changes induced by cyclopropane of phosphatidylserine bilayers in the presence and absence of calcium. Biochem Biophys Res Commun. PMID 8910314
- Bai Y et al. (2004) Crucial role of phospholipase Cepsilon in chemical carcinogen-induced skin tumor development. Cancer Res. PMID 15604236
- Winzen R et al. (1999) The p38 MAP kinase pathway signals for cytokine-induced mRNA stabilization via MAP kinase-activated protein kinase 2 and an AU-rich region-targeted mechanism. EMBO J. PMID 10487749
- Sung U et al. (2005) Proteomic analysis of human norepinephrine transporter complexes reveals associations with protein phosphatase 2A anchoring subunit and 14-3-3 proteins. Biochem Biophys Res Commun. PMID 15963952
- Alessi DR et al. (1995) PD 098059 is a specific inhibitor of the activation of mitogen-activated protein kinase kinase in vitro and in vivo. J Biol Chem. PMID 7499206
- Zhong XP et al. (2002) Regulation of T cell receptor-induced activation of the Ras-ERK pathway by diacylglycerol kinase zeta. J Biol Chem. PMID 12070163
- Bemski G (1975) Study of the heat treatment of hemoglobin by means of spin labels. Biochem Biophys Res Commun. PMID 12145292
- Levy RA et al. (1975) Geographical and electrical features of large neurons in Limulus abdominal ganglia. Comp Biochem Physiol A Comp Physiol. PMID 10827000
- Eblen ST et al. (2002) Rac-PAK signaling stimulates extracellular signal-regulated kinase (ERK) activation by regulating formation of MEK1-ERK complexes. Mol Cell Biol. PMID 12167697
- Browne DT et al. (1975) Formation of non-amidine products in the chemical modification of horse liver alcohol dehydrogenase with imido esters. Biochem Biophys Res Commun. PMID 11751459
- Haq R et al. (1975) [The fragmentation and reconstruction of the oligomycin-sensitive ATPase system of liver mitochondria] Biokhimiia. PMID 12208764
- Della Rocca GJ et al. (1975) ATP synthesis catalyzed by purified DCCD-sensitive ATPase incorporated into reconstituted purple membrane vesicles. Biochem Biophys Res Commun. PMID 9235901
- Dhingra A et al. (2000) The light response of ON bipolar neurons requires G[alpha]o. J Neurosci. PMID 11124982
- Parys JB et al. (1996) Mechanisms responsible for quantal Ca2+ release from inositol trisphosphate-sensitive calcium stores. Pflugers Arch. PMID 8765993
- Mikoshiba K (2002) [IP3 receptor, a Ca2+ oscilator--role of IP3 receptor in development and neural plasticity] Nippon Yakurigaku Zasshi. PMID 12491767
- Franke B et al. (2000) Sequential regulation of the small GTPase Rap1 in human platelets. Mol Cell Biol. PMID 10629034
- Palmedo G et al. (2004) The T1796A mutation of the BRAF gene is absent in Spitz nevi. J Cutan Pathol. PMID 14984580
- Gao T et al. (2001) The carboxyl terminus of protein kinase c provides a switch to regulate its interaction with the phosphoinositide-dependent kinase, PDK-1. J Biol Chem. PMID 11376011
- Bagnato C et al. (2003) Overexpression of diacylglycerol acyltransferase-1 reduces phospholipid synthesis, proliferation, and invasiveness in simian virus 40-transformed human lung fibroblasts. J Biol Chem. PMID 14557275
- Bergmeier W et al. (2007) Mice lacking the signaling molecule CalDAG-GEFI represent a model for leukocyte adhesion deficiency type III. J Clin Invest. PMID 17492052
- Ahmed I et al. (2003) Transactivation of the epidermal growth factor receptor mediates parathyroid hormone and prostaglandin F2 alpha-stimulated mitogen-activated protein kinase activation in cultured transgenic murine osteoblasts. Mol Endocrinol. PMID 12738761
- Zhang J et al. (1995) Sequestration of a G-protein beta gamma subunit or ADP-ribosylation of Rho can inhibit thrombin-induced activation of platelet phosphoinositide 3-kinases. J Biol Chem. PMID 7896797
- Yamauchi J et al. (1997) Activation of p38 mitogen-activated protein kinase by signaling through G protein-coupled receptors. Involvement of Gbetagamma and Galphaq/11 subunits. J Biol Chem. PMID 9346921
- Davison TF et al. (1975) Changes in plasma glucose and liver glycogen following the administration of gluconeogenic precursors to the starving fowl. Comp Biochem Physiol A Comp Physiol. PMID 11463794
- Patterson RL et al. (2005) Inositol 1,4,5-trisphosphate receptor/GAPDH complex augments Ca2+ release via locally derived NADH. Proc Natl Acad Sci U S A. PMID 15677321
- Serrano CJ et al. (2005) A new tyrosine phosphorylation site in PLC gamma 1: the role of tyrosine 775 in immune receptor signaling. J Immunol. PMID 15879121
- Sung U et al. (2003) A regulated interaction of syntaxin 1A with the antidepressant-sensitive norepinephrine transporter establishes catecholamine clearance capacity. J Neurosci. PMID 12629174
- Andersson TP et al. (2003) Phosphoinositide 3-kinase is involved in Xenopus and Labrus melanophore aggregation. Cell Signal. PMID 14575867
- Williams JM et al. (2007) Hypoinsulinemia regulates amphetamine-induced reverse transport of dopamine. PLoS Biol. PMID 17941718
- Funakoshi Y et al. (1975) Identification of "big" human placental lactogen in placenta and serum. Endocrinology. PMID 11907026
- Mazei-Robison MS et al. (2008) Anomalous dopamine release associated with a human dopamine transporter coding variant. J Neurosci. PMID 18614672
- Garcia J et al. (2001) Thrombopoietin-mediated sustained activation of extracellular signal-regulated kinase in UT7-Mpl cells requires both Ras-Raf-1- and Rap1-B-Raf-dependent pathways. Mol Cell Biol. PMID 11283246
- Maizels ET et al. (1975) Letter: Ocular reactions to beta-blocking drugs. Br Med J. PMID 11328854
- Lim CP et al. (2001) Regulation of Stat3 activation by MEK kinase 1. J Biol Chem. PMID 11278353
- Doublet MO et al. (1975) Investigations on the kinetic mechanism of octopine dehydrogenase. 1. Steady-state kinetics. Eur J Biochem. PMID 12239223
- Nguyen BT et al. (2003) Phosphoinositide 3-kinase activity is required for biphasic stimulation of cyclic adenosine 3',5'-monophosphate by relaxin. Mol Endocrinol. PMID 12595573
- Graham SM et al. (1996) TC21 causes transformation by Raf-independent signaling pathways. Mol Cell Biol. PMID 8887643
- Kimoto M et al. (2002) Anti-(Raf-1) RNA aptamers that inhibit Ras-induced Raf-1 activation. Eur J Biochem. PMID 11856330
- Ben-Levy R et al. (1975) Studies of oxygen binding energy to hemoglobin molecule. Biochem Biophys Res Commun. PMID 8846784
- Toki S et al. (2001) Guanine nucleotide exchange factors CalDAG-GEFI and CalDAG-GEFII are colocalized in striatal projection neurons. J Comp Neurol. PMID 11503142
- Goel R et al. (2004) Alpha-thrombin-mediated phosphatidylinositol 3-kinase activation through release of Gbetagamma dimers from Galphaq and Galphai2. J Biol Chem. PMID 14668344
- Carneiro AM et al. (2008) Interactions between integrin alphaIIbbeta3 and the serotonin transporter regulate serotonin transport and platelet aggregation in mice and humans. J Clin Invest. PMID 18317590
- Jo Y et al. (2005) Involvement of protein kinase C and cyclic adenosine 3',5'-monophosphate-dependent kinase in steroidogenic acute regulatory protein expression and steroid biosynthesis in Leydig cells. Biol Reprod. PMID 15814901
- Chu CT et al. (2004) Oxidative neuronal injury. The dark side of ERK1/2. Eur J Biochem. PMID 15153095
- Jonas BA et al. (2004) SMRT and N-CoR corepressors are regulated by distinct kinase signaling pathways. J Biol Chem. PMID 15491994
- Corbit KC et al. (1975) Investigations on the kinetic mechanism of octopine dehydrogenase. 1. Steady-state kinetics. Eur J Biochem. PMID 10891480
- Tokunou T et al. (1975) Effect of a single administration of testosterone on the immune response and lymphoid tissues in mice. Cell Immunol. PMID 11701463
- Topham MK et al. (2001) Diacylglycerol kinase zeta regulates Ras activation by a novel mechanism. J Cell Biol. PMID 11257115
- Butts DA et al. (2001) The information content of spontaneous retinal waves. J Neurosci. PMID 11157082
- Liprando LA et al. (2004) Ultrastructural interactions between terminals expressing the norepinephrine transporter and dopamine neurons in the rat and monkey ventral tegmental area. Synapse. PMID 15103690
- Balasubramanian S et al. (2002) Green tea polyphenol stimulates a Ras, MEKK1, MEK3, and p38 cascade to increase activator protein 1 factor-dependent involucrin gene expression in normal human keratinocytes. J Biol Chem. PMID 11698415
- Sharp AH et al. (1999) Differential cellular expression of isoforms of inositol 1,4,5-triphosphate receptors in neurons and glia in brain. J Comp Neurol. PMID 10096607
- Tor Erik Rusten et al. (2006) Analyzing phosphoinositides and their interacting proteins Nat Methods .. PMID 16554828
- Lee YN et al. (2004) G alpha 13 signals via p115RhoGEF cascades regulating JNK1 and primitive endoderm formation. J Biol Chem. PMID 15492006
- Winston BW et al. (1997) Activation of p38mapk, MKK3, and MKK4 by TNF-alpha in mouse bone marrow-derived macrophages. J Immunol. PMID 9379049
- Ogihara T et al. (2003) p38 MAPK is involved in activin A- and hepatocyte growth factor-mediated expression of pro-endocrine gene neurogenin 3 in AR42J-B13 cells. J Biol Chem. PMID 12670941
- Enslen H et al. (2000) Molecular determinants that mediate selective activation of p38 MAP kinase isoforms. EMBO J. PMID 10716930
- Ferrand A et al. (2005) A novel mechanism for JAK2 activation by a G protein-coupled receptor, the CCK2R: implication of this signaling pathway in pancreatic tumor models. J Biol Chem. PMID 15640156
- Caloca MJ et al. (2003) Exchange factors of the RasGRP family mediate Ras activation in the Golgi. J Biol Chem. PMID 12782630
- Tocco DJ et al. (1975) Physiological disposition and metabolism of 5-(2',4'-difluorophenyl)salicyclic acid, a new salicylate. Drug Metab Dispos. PMID 9642252
- Peterson RN et al. (1975) The inhibition of the motility of human spermatozoa by various pharmacologic agents. Biol Reprod. PMID 11571230
- Sung JY et al. (1975) Kinetic and spectral studies of type I and type II compounds with rat hepatic microsomes in the presence of the major metabolite of diphenylhydantoin. Drug Metab Dispos. PMID 11278709
- Charvet C et al. (1975) Evidence of tandem duplication of genes in a merodiploid region of Pneumococcal mutants resistant to sulfonamide. Genetics. PMID 11859076
- Marquet A et al. (1976) Membrane-bound DD-carboxypeptidase and transpeptidase activities from Bacillus megaterium KM at pH 7. General properties, substrate specificity and inhibition by beta-lactam antibiotics. Eur J Biochem. PMID 10196167
- MacKeigan JP et al. (1975) Nitrosation of phenacetin. Formation of N-nitroso-2-nitro-4-ethoxyacetanilide as an unstable product of the nitrosation in dilute aqueous-acidic solution. Arzneimittelforschung. PMID 11038347
- Deng J et al. (2000) Induction of cell cornification and enhanced squamous-cell marker SPRR1 gene expression by phorbol ester are regulated by different signaling pathways in human conducting airway epithelial cells. Am J Respir Cell Mol Biol. PMID 10783132
- Iwata A et al. (2001) alpha-Synuclein affects the MAPK pathway and accelerates cell death. J Biol Chem. PMID 11560921
- Tournier C et al. (1975) The effect of sulphydryl compounds and cross linking agents on the viscous and viscoelastic properties of mucus. Biorheology. PMID 9207092
- Ishizuka T et al. (1975) Comparative biotransformation of triflubazam in rats, dogs, and monkeys. Drug Metab Dispos. PMID 11490018
- Guo FF et al. (2001) A CalDAG-GEFI/Rap1/B-Raf cassette couples M(1) muscarinic acetylcholine receptors to the activation of ERK1/2. J Biol Chem. PMID 11292831
- Barnier JV et al. (1995) The mouse B-raf gene encodes multiple protein isoforms with tissue-specific expression. J Biol Chem. PMID 7559496
- Shiraishi M et al. (1975) Effect of chloroquine on cultured fibroblasts: release of lysosomal hydrolases and inhibition of their uptake. Biochem Biophys Res Commun. PMID 10711350
- García KD et al. (2004) Immunolocalization of type 2 inositol 1,4,5-trisphosphate receptors in cardiac myocytes from newborn mice. Am J Physiol Cell Physiol. PMID 15201137
- Monick MM et al. (2000) Protein kinase C zeta plays a central role in activation of the p42/44 mitogen-activated protein kinase by endotoxin in alveolar macrophages. J Immunol. PMID 11035106
- Syu LJ et al. (1997) Inducible expression of a mutant form of MEK1 in Swiss 3T3 cells. J Cell Biochem. PMID 9361191
- Raymond JR et al. (2001) Multiplicity of mechanisms of serotonin receptor signal transduction. Pharmacol Ther. PMID 11916537
- Papin C et al. (1996) Identification of signalling proteins interacting with B-Raf in the yeast two-hybrid system. Oncogene. PMID 8668348